Traes_6DL_DD82BD107 targets (part 2 of 11)
Triticum aestivum, PlantRegMap

Genes with the motif in their promoter, continued:
TRAES3BF052700020CFD_g, TRAES3BF052700030CFD_g, TRAES3BF052700050CFD_g, TRAES3BF052700070CFD_g, TRAES3BF052700150CFD_g, TRAES3BF052700160CFD_g, TRAES3BF052700180CFD_g, TRAES3BF052700190CFD_g, TRAES3BF052700200CFD_g, TRAES3BF052700230CFD_g, TRAES3BF052700370CFD_g, TRAES3BF052700390CFD_g, TRAES3BF052700400CFD_g, TRAES3BF052800020CFD_g, TRAES3BF053000010CFD_g, TRAES3BF053000030CFD_g, TRAES3BF053000040CFD_g, TRAES3BF053100060CFD_g, TRAES3BF053100150CFD_g, TRAES3BF053100180CFD_g, TRAES3BF053400010CFD_g, TRAES3BF053500020CFD_g, TRAES3BF053500030CFD_g, TRAES3BF053500100CFD_g, TRAES3BF053500120CFD_g,
TRAES3BF053500140CFD_g, TRAES3BF053500160CFD_g, TRAES3BF053900030CFD_g, TRAES3BF053900040CFD_g, TRAES3BF054200010CFD_g, TRAES3BF054300010CFD_g, TRAES3BF054300030CFD_g, TRAES3BF054300040CFD_g, TRAES3BF054400020CFD_g, TRAES3BF054400050CFD_g, TRAES3BF054400060CFD_g, TRAES3BF054400080CFD_g, TRAES3BF054400150CFD_g, TRAES3BF054400160CFD_g, TRAES3BF054700010CFD_g, TRAES3BF054800010CFD_g, TRAES3BF054800050CFD_g, TRAES3BF054900010CFD_g, TRAES3BF054900040CFD_g, TRAES3BF054900050CFD_g, TRAES3BF055300010CFD_g, TRAES3BF055400010CFD_g, TRAES3BF055900010CFD_g, TRAES3BF056100010CFD_g, TRAES3BF056300010CFD_g,
TRAES3BF056300010CFD_NCG, TRAES3BF056700010CFD_g, TRAES3BF056700020CFD_g, TRAES3BF056700040CFD_g, TRAES3BF056800020CFD_g, TRAES3BF056800100CFD_g, TRAES3BF056900010CFD_g, TRAES3BF056900020CFD_g, TRAES3BF056900040CFD_g, TRAES3BF056900050CFD_g, TRAES3BF056900060CFD_g, TRAES3BF057300020CFD_g, TRAES3BF057500010CFD_g, TRAES3BF057600030CFD_g, TRAES3BF057600060CFD_g, TRAES3BF057600070CFD_g, TRAES3BF057600100CFD_g, TRAES3BF057800010CFD_g, TRAES3BF057800030CFD_g, TRAES3BF057800100CFD_g, TRAES3BF057900010CFD_g, TRAES3BF057900010CFD_NCG, TRAES3BF057900020CFD_NCG, TRAES3BF057900040CFD_g, TRAES3BF057900060CFD_g,
TRAES3BF057900080CFD_g, TRAES3BF057900100CFD_g, TRAES3BF057900110CFD_g, TRAES3BF057900120CFD_g, TRAES3BF057900150CFD_g, TRAES3BF058100020CFD_g, TRAES3BF058100050CFD_g, TRAES3BF058100080CFD_g, TRAES3BF058100100CFD_g, TRAES3BF058100120CFD_g, TRAES3BF058100160CFD_g, TRAES3BF058100180CFD_g, TRAES3BF058100200CFD_g, TRAES3BF058200010CFD_g, TRAES3BF058200040CFD_g, TRAES3BF058200060CFD_g, TRAES3BF058300010CFD_g, TRAES3BF058400010CFD_g, TRAES3BF058400030CFD_g, TRAES3BF058400040CFD_g, TRAES3BF058700010CFD_g, TRAES3BF058700020CFD_g, TRAES3BF058700080CFD_g, TRAES3BF058700090CFD_g, TRAES3BF058700100CFD_g,
TRAES3BF058700130CFD_g, TRAES3BF058900020CFD_g, TRAES3BF058900030CFD_g, TRAES3BF058900050CFD_g, TRAES3BF059100010CFD_g, TRAES3BF059100040CFD_g, TRAES3BF059200020CFD_g, TRAES3BF059200050CFD_g, TRAES3BF059300010CFD_g, TRAES3BF059300020CFD_g, TRAES3BF059400010CFD_g, TRAES3BF059600010CFD_g, TRAES3BF059600040CFD_g, TRAES3BF059600050CFD_g, TRAES3BF060000020CFD_g, TRAES3BF060000030CFD_g, TRAES3BF060000060CFD_g, TRAES3BF060000120CFD_g, TRAES3BF060100030CFD_g, TRAES3BF060100070CFD_g, TRAES3BF060200040CFD_g, TRAES3BF060200050CFD_g, TRAES3BF060200160CFD_g, TRAES3BF060400020CFD_g, TRAES3BF060400030CFD_g,
TRAES3BF060400050CFD_g, TRAES3BF060400060CFD_g, TRAES3BF060400070CFD_g, TRAES3BF060400240CFD_g, TRAES3BF060400260CFD_g, TRAES3BF060500040CFD_g, TRAES3BF060500050CFD_g, TRAES3BF060500130CFD_g, TRAES3BF060500150CFD_g, TRAES3BF060500160CFD_g, TRAES3BF060500190CFD_g, TRAES3BF060500240CFD_g, TRAES3BF060500310CFD_g, TRAES3BF060500340CFD_g, TRAES3BF060500360CFD_g, TRAES3BF060500370CFD_g, TRAES3BF060600040CFD_g, TRAES3BF060600270CFD_g, TRAES3BF060700020CFD_g, TRAES3BF060700070CFD_g, TRAES3BF060800020CFD_g, TRAES3BF060800030CFD_g, TRAES3BF060900010CFD_g, TRAES3BF060900020CFD_g, TRAES3BF061100040CFD_g,
TRAES3BF061100070CFD_g, TRAES3BF061100160CFD_g, TRAES3BF061200010CFD_g, TRAES3BF061200020CFD_g, TRAES3BF061200040CFD_g, TRAES3BF061300020CFD_g, TRAES3BF061400020CFD_g, TRAES3BF061400040CFD_g, TRAES3BF061400050CFD_g, TRAES3BF061500010CFD_g, TRAES3BF061500030CFD_g, TRAES3BF061500070CFD_g, TRAES3BF061500200CFD_g, TRAES3BF061600050CFD_g, TRAES3BF061600070CFD_g, TRAES3BF061600140CFD_g, TRAES3BF061600150CFD_g, TRAES3BF061700030CFD_g, TRAES3BF061700040CFD_g, TRAES3BF061700070CFD_g, TRAES3BF061700100CFD_g, TRAES3BF061800020CFD_g, TRAES3BF062000010CFD_g, TRAES3BF062500010CFD_g, TRAES3BF062500020CFD_g,
TRAES3BF062500060CFD_g, TRAES3BF062500070CFD_g, TRAES3BF062500090CFD_g, TRAES3BF062700010CFD_g, TRAES3BF062900040CFD_g, TRAES3BF063000030CFD_g, TRAES3BF063200060CFD_g, TRAES3BF063300010CFD_g, TRAES3BF063400030CFD_g, TRAES3BF063400080CFD_g, TRAES3BF063600040CFD_g, TRAES3BF063600060CFD_g, TRAES3BF063600130CFD_g, TRAES3BF063600180CFD_g, TRAES3BF063600190CFD_g, TRAES3BF063800040CFD_g, TRAES3BF063900020CFD_g, TRAES3BF064000020CFD_g, TRAES3BF064000030CFD_g, TRAES3BF064300040CFD_g, TRAES3BF064500010CFD_g, TRAES3BF064500030CFD_g, TRAES3BF064500070CFD_g, TRAES3BF064600010CFD_g, TRAES3BF064700010CFD_g,
TRAES3BF064700040CFD_g, TRAES3BF064700050CFD_g, TRAES3BF064700080CFD_g, TRAES3BF064800010CFD_g, TRAES3BF064800010CFD_TG, TRAES3BF064800020CFD_TG, TRAES3BF064800060CFD_g, TRAES3BF064800070CFD_g, TRAES3BF064800090CFD_g, TRAES3BF064800190CFD_g, TRAES3BF064800210CFD_g, TRAES3BF064900040CFD_g, TRAES3BF065000010CFD_g, TRAES3BF065000030CFD_g, TRAES3BF065100010CFD_g, TRAES3BF065100030CFD_g, TRAES3BF065400010CFD_TG, TRAES3BF065400020CFD_TG, TRAES3BF065400050CFD_g, TRAES3BF065400060CFD_g, TRAES3BF065400070CFD_g, TRAES3BF065400090CFD_g, TRAES3BF065400170CFD_g, TRAES3BF065400260CFD_g, TRAES3BF065400270CFD_g,
TRAES3BF065700010CFD_g, TRAES3BF065800010CFD_g, TRAES3BF065800030CFD_g, TRAES3BF066000050CFD_g, TRAES3BF066000100CFD_g, TRAES3BF066100010CFD_g, TRAES3BF066100070CFD_g, TRAES3BF066100080CFD_g, TRAES3BF066100090CFD_g, TRAES3BF066100100CFD_g, TRAES3BF066200010CFD_g, TRAES3BF066200020CFD_g, TRAES3BF066200030CFD_g, TRAES3BF066400020CFD_g, TRAES3BF066600010CFD_g, TRAES3BF066700030CFD_g, TRAES3BF066700040CFD_g, TRAES3BF066700060CFD_g, TRAES3BF066700130CFD_g, TRAES3BF066700140CFD_g, TRAES3BF066700160CFD_g, TRAES3BF066900020CFD_g, TRAES3BF066900030CFD_g, TRAES3BF066900040CFD_g, TRAES3BF066900130CFD_g,
TRAES3BF067600010CFD_g, TRAES3BF067700010CFD_g, TRAES3BF067800030CFD_g, TRAES3BF067800070CFD_g, TRAES3BF067800150CFD_g, TRAES3BF067800160CFD_g, TRAES3BF067800170CFD_g, TRAES3BF067800220CFD_g, TRAES3BF068000010CFD_g, TRAES3BF068500040CFD_g, TRAES3BF068500060CFD_g, TRAES3BF068500070CFD_g, TRAES3BF068500080CFD_g, TRAES3BF068500150CFD_g, TRAES3BF068500160CFD_g, TRAES3BF068600040CFD_g, TRAES3BF068600060CFD_g, TRAES3BF068700030CFD_g, TRAES3BF068700040CFD_g, TRAES3BF068800020CFD_g, TRAES3BF068800030CFD_g, TRAES3BF068900030CFD_g, TRAES3BF068900040CFD_g, TRAES3BF068900050CFD_g, TRAES3BF068900080CFD_g,
TRAES3BF069000050CFD_g, TRAES3BF069100020CFD_g, TRAES3BF069100050CFD_g, TRAES3BF069100060CFD_g, TRAES3BF069300030CFD_g, TRAES3BF069300040CFD_g, TRAES3BF069300050CFD_g, TRAES3BF069600190CFD_g, TRAES3BF069600230CFD_g, TRAES3BF069700020CFD_g, TRAES3BF069900010CFD_g, TRAES3BF070400020CFD_g, TRAES3BF070400030CFD_g, TRAES3BF070700010CFD_g, TRAES3BF070800020CFD_g, TRAES3BF070800030CFD_g, TRAES3BF070800050CFD_g, TRAES3BF070900050CFD_g, TRAES3BF070900130CFD_g, TRAES3BF070900140CFD_g, TRAES3BF070900170CFD_g, TRAES3BF071000010CFD_g, TRAES3BF071100010CFD_g, TRAES3BF071100030CFD_g, TRAES3BF071100080CFD_g,
TRAES3BF071200030CFD_g, TRAES3BF071200040CFD_g, TRAES3BF071300020CFD_g, TRAES3BF071300040CFD_g, TRAES3BF071300050CFD_g, TRAES3BF071300110CFD_g, TRAES3BF071300120CFD_g, TRAES3BF071700010CFD_g, TRAES3BF072300020CFD_g, TRAES3BF072300090CFD_g, TRAES3BF072300120CFD_g, TRAES3BF072300150CFD_g, TRAES3BF072300170CFD_g, TRAES3BF072300220CFD_g, TRAES3BF072400010CFD_g, TRAES3BF072400030CFD_g, TRAES3BF072400040CFD_g, TRAES3BF072400050CFD_g, TRAES3BF072400060CFD_g, TRAES3BF072400070CFD_g, TRAES3BF072400080CFD_g, TRAES3BF072400090CFD_g, TRAES3BF072400130CFD_g, TRAES3BF072400160CFD_g, TRAES3BF072400190CFD_g,
TRAES3BF072400200CFD_g, TRAES3BF072400270CFD_g, TRAES3BF072400290CFD_g, TRAES3BF072400300CFD_g, TRAES3BF072500040CFD_g, TRAES3BF072500050CFD_g, TRAES3BF072500100CFD_g, TRAES3BF072500120CFD_g, TRAES3BF072500150CFD_g, TRAES3BF072600020CFD_g, TRAES3BF072600040CFD_g, TRAES3BF072600060CFD_g, TRAES3BF072800030CFD_g, TRAES3BF073300020CFD_g, TRAES3BF073300070CFD_g, TRAES3BF073300080CFD_g, TRAES3BF073300100CFD_g, TRAES3BF073300130CFD_g, TRAES3BF073300140CFD_g, TRAES3BF073500010CFD_g, TRAES3BF073600090CFD_g, TRAES3BF073600120CFD_g, TRAES3BF073600130CFD_g, TRAES3BF073700020CFD_g, TRAES3BF073700030CFD_g,
TRAES3BF073700070CFD_g, TRAES3BF073700080CFD_g, TRAES3BF073700090CFD_g, TRAES3BF073700100CFD_g, TRAES3BF073700190CFD_g, TRAES3BF074000010CFD_g, TRAES3BF074100010CFD_g, TRAES3BF074100030CFD_g, TRAES3BF074200040CFD_g, TRAES3BF074200060CFD_g, TRAES3BF074200070CFD_g, TRAES3BF074200120CFD_g, TRAES3BF074300020CFD_g, TRAES3BF074300070CFD_g, TRAES3BF074300080CFD_g, TRAES3BF074400020CFD_g, TRAES3BF074400040CFD_g, TRAES3BF074400050CFD_g, TRAES3BF074700030CFD_g, TRAES3BF074800010CFD_g, TRAES3BF074800030CFD_g, TRAES3BF074800120CFD_g, TRAES3BF074900030CFD_g, TRAES3BF074900040CFD_g, TRAES3BF075000010CFD_g,
TRAES3BF075100040CFD_g, TRAES3BF075200020CFD_g, TRAES3BF075200050CFD_g, TRAES3BF075300020CFD_g, TRAES3BF075400020CFD_g, TRAES3BF075400030CFD_g, TRAES3BF075400040CFD_g, TRAES3BF075600050CFD_g, TRAES3BF075700010CFD_g, TRAES3BF075800050CFD_g, TRAES3BF075800110CFD_g, TRAES3BF075800130CFD_g, TRAES3BF075800140CFD_g, TRAES3BF075800150CFD_g, TRAES3BF076000010CFD_g, TRAES3BF076000020CFD_g, TRAES3BF076000050CFD_g, TRAES3BF076000060CFD_g, TRAES3BF076300010CFD_g, TRAES3BF076300020CFD_g, TRAES3BF076300080CFD_g, TRAES3BF076600020CFD_g, TRAES3BF076700020CFD_g, TRAES3BF076800010CFD_TG, TRAES3BF076800020CFD_g,
TRAES3BF076800030CFD_g, TRAES3BF076900010CFD_g, TRAES3BF076900050CFD_g, TRAES3BF076900060CFD_g, TRAES3BF077100010CFD_g, TRAES3BF077100020CFD_g, TRAES3BF077200010CFD_g, TRAES3BF077200020CFD_g, TRAES3BF077200040CFD_g, TRAES3BF077200080CFD_g, TRAES3BF077200090CFD_g, TRAES3BF077300020CFD_g, TRAES3BF077300040CFD_g, TRAES3BF077300080CFD_g, TRAES3BF077300120CFD_g, TRAES3BF077500010CFD_g, TRAES3BF077500050CFD_g, TRAES3BF077600010CFD_g, TRAES3BF077600080CFD_g, TRAES3BF077600100CFD_g, TRAES3BF077600120CFD_g, TRAES3BF077700040CFD_g, TRAES3BF077900030CFD_g, TRAES3BF077900050CFD_g, TRAES3BF078000040CFD_g,
TRAES3BF078000110CFD_g, TRAES3BF078000120CFD_g, TRAES3BF078300010CFD_g, TRAES3BF078300020CFD_g, TRAES3BF078300040CFD_g, TRAES3BF078400030CFD_g, TRAES3BF078500050CFD_g, TRAES3BF078500140CFD_g, TRAES3BF078500210CFD_g, TRAES3BF078500350CFD_g, TRAES3BF078700020CFD_g, TRAES3BF078700140CFD_g, TRAES3BF078700180CFD_g, TRAES3BF078800010CFD_g, TRAES3BF078900050CFD_g, TRAES3BF078900060CFD_g, TRAES3BF079000020CFD_g, TRAES3BF079100020CFD_g, TRAES3BF079100040CFD_g, TRAES3BF079100050CFD_g, TRAES3BF079100060CFD_g, TRAES3BF079100080CFD_g, TRAES3BF079100090CFD_g, TRAES3BF079200060CFD_g, TRAES3BF079300010CFD_g,
TRAES3BF079700060CFD_g, TRAES3BF079700070CFD_g, TRAES3BF079700080CFD_g, TRAES3BF079800020CFD_g, TRAES3BF079900030CFD_g, TRAES3BF079900060CFD_g, TRAES3BF079900070CFD_g, TRAES3BF079900090CFD_g, TRAES3BF079900100CFD_g, TRAES3BF080100030CFD_g, TRAES3BF080100050CFD_g, TRAES3BF080100080CFD_g, TRAES3BF080100100CFD_g, TRAES3BF080100120CFD_g, TRAES3BF080100160CFD_g, TRAES3BF080100190CFD_g, TRAES3BF080500030CFD_g, TRAES3BF080500050CFD_g, TRAES3BF080500070CFD_g, TRAES3BF080500080CFD_g, TRAES3BF080500100CFD_g, TRAES3BF080500110CFD_g, TRAES3BF080700010CFD_g, TRAES3BF080700040CFD_g, TRAES3BF080700060CFD_g,
TRAES3BF080700070CFD_g, TRAES3BF081200010CFD_g, TRAES3BF081300010CFD_g, TRAES3BF081300020CFD_g, TRAES3BF081300040CFD_g, TRAES3BF081300050CFD_g, TRAES3BF081300110CFD_g, TRAES3BF081300130CFD_g, TRAES3BF081500010CFD_g, TRAES3BF081500030CFD_g, TRAES3BF081500050CFD_g, TRAES3BF081500060CFD_g, TRAES3BF081500070CFD_g, TRAES3BF081500080CFD_g, TRAES3BF082100060CFD_g, TRAES3BF082100110CFD_g, TRAES3BF082100130CFD_g, TRAES3BF082100140CFD_g, TRAES3BF082100150CFD_g, TRAES3BF082300020CFD_g, TRAES3BF082300040CFD_g, TRAES3BF082400010CFD_g, TRAES3BF082500030CFD_g, TRAES3BF082500050CFD_g, TRAES3BF082500060CFD_g,
TRAES3BF082500070CFD_g, TRAES3BF082600020CFD_g, TRAES3BF082600040CFD_g, TRAES3BF082600070CFD_g, TRAES3BF082600100CFD_g, TRAES3BF082600110CFD_g, TRAES3BF082600160CFD_g, TRAES3BF082600170CFD_g, TRAES3BF082800010CFD_g, TRAES3BF082800080CFD_g, TRAES3BF082800110CFD_g, TRAES3BF082800120CFD_g, TRAES3BF082800140CFD_g, TRAES3BF082800150CFD_g, TRAES3BF082800180CFD_g, TRAES3BF082800200CFD_g, TRAES3BF082900010CFD_g, TRAES3BF083000030CFD_g, TRAES3BF083000040CFD_g, TRAES3BF083000080CFD_g, TRAES3BF083000110CFD_g, TRAES3BF083000230CFD_g, TRAES3BF083000240CFD_g, TRAES3BF083000270CFD_g, TRAES3BF083100010CFD_g,
TRAES3BF083200020CFD_g, TRAES3BF083200060CFD_g, TRAES3BF083200070CFD_g, TRAES3BF083300020CFD_g, TRAES3BF083300030CFD_g, TRAES3BF083400010CFD_g, TRAES3BF083400020CFD_g, TRAES3BF084100010CFD_g, TRAES3BF084200010CFD_g, TRAES3BF084200030CFD_g, TRAES3BF084300010CFD_g, TRAES3BF084600010CFD_g, TRAES3BF084600040CFD_g, TRAES3BF084700020CFD_g, TRAES3BF084700050CFD_g, TRAES3BF084900020CFD_g, TRAES3BF084900050CFD_g, TRAES3BF084900060CFD_g, TRAES3BF084900070CFD_g, TRAES3BF084900080CFD_g, TRAES3BF084900090CFD_g, TRAES3BF085100010CFD_g, TRAES3BF085300020CFD_g, TRAES3BF085400010CFD_g, TRAES3BF085400030CFD_g,
TRAES3BF085400050CFD_g, TRAES3BF085600010CFD_g, TRAES3BF085800080CFD_g, TRAES3BF086300020CFD_g, TRAES3BF086400010CFD_g, TRAES3BF086400040CFD_g, TRAES3BF086500040CFD_g, TRAES3BF086500070CFD_g, TRAES3BF086600020CFD_g, TRAES3BF086600050CFD_g, TRAES3BF086800050CFD_g, TRAES3BF086800060CFD_g, TRAES3BF086800070CFD_g, TRAES3BF086800100CFD_g, TRAES3BF086800110CFD_g, TRAES3BF086900010CFD_g, TRAES3BF086900020CFD_g, TRAES3BF086900030CFD_g, TRAES3BF087100050CFD_g, TRAES3BF087200010CFD_g, TRAES3BF087200020CFD_g, TRAES3BF087200030CFD_g, TRAES3BF087300010CFD_g, TRAES3BF087300020CFD_g, TRAES3BF087500020CFD_g,
TRAES3BF087600010CFD_g, TRAES3BF087600040CFD_g, TRAES3BF087700010CFD_g, TRAES3BF087800010CFD_g, TRAES3BF087800020CFD_g, TRAES3BF087800030CFD_g, TRAES3BF088200010CFD_g, TRAES3BF088900020CFD_g, TRAES3BF089000040CFD_g, TRAES3BF089000080CFD_g, TRAES3BF089000130CFD_g, TRAES3BF089000150CFD_g, TRAES3BF089000160CFD_g, TRAES3BF089000190CFD_g, TRAES3BF089000220CFD_g, TRAES3BF089000240CFD_g, TRAES3BF089200010CFD_g, TRAES3BF089200040CFD_g, TRAES3BF089200050CFD_g, TRAES3BF089300010CFD_TG, TRAES3BF089300110CFD_g, TRAES3BF089300140CFD_g, TRAES3BF089300150CFD_g, TRAES3BF089300180CFD_g, TRAES3BF089300190CFD_g,
TRAES3BF089400060CFD_g, TRAES3BF089400070CFD_g, TRAES3BF089500040CFD_g, TRAES3BF089500090CFD_g, TRAES3BF089500150CFD_g, TRAES3BF089600030CFD_g, TRAES3BF089600040CFD_g, TRAES3BF089600060CFD_g, TRAES3BF089600070CFD_g, TRAES3BF089600120CFD_g, TRAES3BF089800010CFD_g, TRAES3BF089800030CFD_g, TRAES3BF089800040CFD_g, TRAES3BF089900030CFD_g, TRAES3BF089900050CFD_g, TRAES3BF090000020CFD_g, TRAES3BF090100010CFD_g, TRAES3BF090100020CFD_g, TRAES3BF090100040CFD_g, TRAES3BF090100050CFD_g, TRAES3BF090100060CFD_g, TRAES3BF090100070CFD_g, TRAES3BF090100080CFD_g, TRAES3BF090100090CFD_g, TRAES3BF090100100CFD_g,
TRAES3BF090100110CFD_g, TRAES3BF090100130CFD_g, TRAES3BF090100150CFD_g, TRAES3BF090100160CFD_g, TRAES3BF090200010CFD_g, TRAES3BF090300050CFD_g, TRAES3BF090300080CFD_g, TRAES3BF090300100CFD_g, TRAES3BF090300110CFD_g, TRAES3BF090300130CFD_g, TRAES3BF090400080CFD_g, TRAES3BF090400090CFD_g, TRAES3BF090400120CFD_g, TRAES3BF090400140CFD_g, TRAES3BF090500040CFD_g, TRAES3BF090500050CFD_g, TRAES3BF090800060CFD_g, TRAES3BF090800070CFD_g, TRAES3BF090900030CFD_g, TRAES3BF090900040CFD_g, TRAES3BF090900050CFD_g, TRAES3BF090900060CFD_g, TRAES3BF091000020CFD_g, TRAES3BF091000040CFD_g, TRAES3BF091100050CFD_g,
TRAES3BF091100080CFD_g, TRAES3BF091100140CFD_g, TRAES3BF091100180CFD_g, TRAES3BF091100210CFD_g, TRAES3BF091100230CFD_g, TRAES3BF091100240CFD_g, TRAES3BF091200030CFD_g, TRAES3BF091200080CFD_g, TRAES3BF091200090CFD_g, TRAES3BF091200140CFD_g, TRAES3BF091300130CFD_g, TRAES3BF091400040CFD_g, TRAES3BF091400080CFD_g, TRAES3BF091400180CFD_g, TRAES3BF091400210CFD_g, TRAES3BF091400220CFD_g, TRAES3BF091400250CFD_g, TRAES3BF091400260CFD_g, TRAES3BF091400270CFD_g, TRAES3BF091400290CFD_g, TRAES3BF091400300CFD_g, TRAES3BF091400350CFD_g, TRAES3BF091400380CFD_g, TRAES3BF091500100CFD_g, TRAES3BF091600050CFD_g,
TRAES3BF091600060CFD_g, TRAES3BF091600090CFD_g, TRAES3BF091600100CFD_g, TRAES3BF091600160CFD_g, TRAES3BF091600180CFD_g, TRAES3BF091600250CFD_g, TRAES3BF091700010CFD_g, TRAES3BF091800020CFD_g, TRAES3BF091800030CFD_g, TRAES3BF091800040CFD_g, TRAES3BF091800050CFD_g, TRAES3BF091800060CFD_g, TRAES3BF091800070CFD_g, TRAES3BF091800080CFD_g, TRAES3BF091800100CFD_g, TRAES3BF091800110CFD_g, TRAES3BF091900010CFD_g, TRAES3BF091900090CFD_g, TRAES3BF092000030CFD_g, TRAES3BF092000050CFD_g, TRAES3BF092000090CFD_g, TRAES3BF092000180CFD_g, TRAES3BF092000230CFD_g, TRAES3BF092000250CFD_g, TRAES3BF092000260CFD_g,
TRAES3BF092100040CFD_g, TRAES3BF092100060CFD_g, TRAES3BF092100070CFD_g, TRAES3BF092100120CFD_g, TRAES3BF092300010CFD_g, TRAES3BF092500010CFD_g, TRAES3BF092500060CFD_g, TRAES3BF092500070CFD_g, TRAES3BF092600010CFD_g, TRAES3BF092600020CFD_g, TRAES3BF092600030CFD_g, TRAES3BF092600040CFD_g, TRAES3BF092600050CFD_g, TRAES3BF092700020CFD_g, TRAES3BF092700060CFD_g, TRAES3BF092700090CFD_g, TRAES3BF093200010CFD_g, TRAES3BF093200030CFD_g, TRAES3BF093200040CFD_g, TRAES3BF093200050CFD_g, TRAES3BF093200090CFD_g, TRAES3BF093200100CFD_g, TRAES3BF093200160CFD_g, TRAES3BF093200190CFD_g, TRAES3BF093300010CFD_g,
TRAES3BF093300020CFD_g, TRAES3BF093300030CFD_g, TRAES3BF093500020CFD_g, TRAES3BF093600020CFD_TG, TRAES3BF093600060CFD_g, TRAES3BF093600090CFD_g, TRAES3BF093600100CFD_g, TRAES3BF093600120CFD_g, TRAES3BF093600140CFD_g, TRAES3BF093600190CFD_g, TRAES3BF093600220CFD_g, TRAES3BF093700020CFD_g, TRAES3BF093700080CFD_g, TRAES3BF093700090CFD_g, TRAES3BF093700100CFD_g, TRAES3BF093700110CFD_g, TRAES3BF093800050CFD_g, TRAES3BF093900010CFD_g, TRAES3BF094000010CFD_g, TRAES3BF094000030CFD_g, TRAES3BF094000040CFD_g, TRAES3BF094000050CFD_g, TRAES3BF094200020CFD_g, TRAES3BF094400010CFD_g, TRAES3BF094400030CFD_g,
TRAES3BF094400050CFD_g, TRAES3BF094400080CFD_g, TRAES3BF094400110CFD_g, TRAES3BF094400120CFD_g, TRAES3BF094400130CFD_g, TRAES3BF094600010CFD_g, TRAES3BF096300010CFD_g, TRAES3BF096400010CFD_g, TRAES3BF096700020CFD_g, TRAES3BF096700060CFD_g, TRAES3BF096800040CFD_g, TRAES3BF096800050CFD_g, TRAES3BF096800060CFD_g, TRAES3BF096800070CFD_g, TRAES3BF096800090CFD_g, TRAES3BF096800110CFD_g, TRAES3BF096800140CFD_g, TRAES3BF096900010CFD_NCG, TRAES3BF096900030CFD_g, TRAES3BF096900050CFD_g, TRAES3BF096900060CFD_g, TRAES3BF096900170CFD_g, TRAES3BF096900180CFD_g, TRAES3BF097000010CFD_g, TRAES3BF097000020CFD_g,
TRAES3BF097100040CFD_g, TRAES3BF097300060CFD_g, TRAES3BF097400030CFD_g, TRAES3BF097400040CFD_g, TRAES3BF097600010CFD_g, TRAES3BF097700020CFD_g, TRAES3BF097800010CFD_g, TRAES3BF097800020CFD_g, TRAES3BF097900010CFD_g, TRAES3BF097900020CFD_g, TRAES3BF098300020CFD_g, TRAES3BF098400020CFD_g, TRAES3BF098500010CFD_g, TRAES3BF098500030CFD_g, TRAES3BF098500050CFD_g, TRAES3BF098500060CFD_g, TRAES3BF098600040CFD_g, TRAES3BF098600060CFD_g, TRAES3BF098700010CFD_ncg, TRAES3BF098800010CFD_g, TRAES3BF098800050CFD_g, TRAES3BF098800070CFD_g, TRAES3BF098800230CFD_g, TRAES3BF098900010CFD_g, TRAES3BF098900030CFD_g,
TRAES3BF098900060CFD_g, TRAES3BF099000040CFD_g, TRAES3BF099000060CFD_g, TRAES3BF099200040CFD_g, TRAES3BF099400020CFD_g, TRAES3BF099600020CFD_g, TRAES3BF099600050CFD_g, TRAES3BF099600090CFD_g, TRAES3BF099700040CFD_g, TRAES3BF099800020CFD_g, TRAES3BF099800040CFD_g, TRAES3BF099800060CFD_g, TRAES3BF099900010CFD_g, TRAES3BF099900020CFD_g, TRAES3BF099900050CFD_g, TRAES3BF099900070CFD_g, TRAES3BF099900090CFD_g, TRAES3BF099900120CFD_g, TRAES3BF100000030CFD_g, TRAES3BF100100020CFD_g, TRAES3BF100100090CFD_g, TRAES3BF100300010CFD_g, TRAES3BF100600010CFD_TG, TRAES3BF100600060CFD_g, TRAES3BF101100020CFD_g,
TRAES3BF101100070CFD_g, TRAES3BF101100090CFD_g, TRAES3BF101100100CFD_g, TRAES3BF101100170CFD_g, TRAES3BF101100180CFD_g, TRAES3BF101200030CFD_g, TRAES3BF101300020CFD_g, TRAES3BF101400060CFD_g, TRAES3BF101400070CFD_g, TRAES3BF101500010CFD_g, TRAES3BF101600050CFD_g, TRAES3BF101800010CFD_g, TRAES3BF102200020CFD_g, TRAES3BF102200040CFD_g, TRAES3BF102200050CFD_g, TRAES3BF102200060CFD_g, TRAES3BF102200070CFD_g, TRAES3BF102200100CFD_g, TRAES3BF102700050CFD_g, TRAES3BF102700090CFD_g, TRAES3BF102700140CFD_g, TRAES3BF102900020CFD_g, TRAES3BF103000020CFD_g, TRAES3BF103100010CFD_g, TRAES3BF103100020CFD_g,
TRAES3BF103100040CFD_g, TRAES3BF103700010CFD_g, TRAES3BF104000050CFD_g, TRAES3BF104100010CFD_g, TRAES3BF104200090CFD_g, TRAES3BF104200100CFD_g, TRAES3BF104400020CFD_g, TRAES3BF104400030CFD_g, TRAES3BF104400100CFD_g, TRAES3BF104400130CFD_g, TRAES3BF104400140CFD_g, TRAES3BF104500010CFD_g, TRAES3BF104500030CFD_g, TRAES3BF104600030CFD_g, TRAES3BF104700050CFD_g, TRAES3BF104900010CFD_g, TRAES3BF104900020CFD_g, TRAES3BF104900050CFD_g, TRAES3BF104900090CFD_g, TRAES3BF105300050CFD_g, TRAES3BF105300090CFD_g, TRAES3BF105300110CFD_g, TRAES3BF105400020CFD_g, TRAES3BF105400030CFD_g, TRAES3BF105400040CFD_g,
TRAES3BF105700010CFD_g, TRAES3BF105800010CFD_g, TRAES3BF105800070CFD_g, TRAES3BF105800080CFD_g, TRAES3BF105800100CFD_g, TRAES3BF105800110CFD_g, TRAES3BF105900010CFD_g, TRAES3BF106000010CFD_g, TRAES3BF106000010CFD_TG, TRAES3BF106000020CFD_g, TRAES3BF106400020CFD_g, TRAES3BF106700020CFD_g, TRAES3BF106700030CFD_g, TRAES3BF107400050CFD_g, TRAES3BF107700010CFD_TG, TRAES3BF107700050CFD_g, TRAES3BF107900020CFD_g, TRAES3BF108100020CFD_g, TRAES3BF108200010CFD_g, TRAES3BF108200020CFD_g, TRAES3BF108200030CFD_g, TRAES3BF108200040CFD_g, TRAES3BF108400020CFD_g, TRAES3BF108400040CFD_g, TRAES3BF108600010CFD_g,
TRAES3BF108700010CFD_g, TRAES3BF108700110CFD_g, TRAES3BF109300010CFD_g, TRAES3BF109300030CFD_g, TRAES3BF109300040CFD_g, TRAES3BF109300060CFD_g, TRAES3BF109700010CFD_g, TRAES3BF109700020CFD_g, TRAES3BF109800010CFD_g, TRAES3BF109900010CFD_TG, TRAES3BF109900070CFD_g, TRAES3BF110000050CFD_g, TRAES3BF110100010CFD_g, TRAES3BF110100110CFD_g, TRAES3BF110200040CFD_g, TRAES3BF110200050CFD_g, TRAES3BF110300010CFD_g, TRAES3BF110300030CFD_g, TRAES3BF110300050CFD_g, TRAES3BF110300080CFD_g, TRAES3BF110400010CFD_g, TRAES3BF110400040CFD_g, TRAES3BF110600010CFD_g, TRAES3BF110600030CFD_g, TRAES3BF110600040CFD_g,
TRAES3BF110700060CFD_g, TRAES3BF110800010CFD_g, TRAES3BF111200010CFD_g, TRAES3BF111200020CFD_g, TRAES3BF111600160CFD_g, TRAES3BF111600200CFD_g, TRAES3BF111600210CFD_g, TRAES3BF111600240CFD_g, TRAES3BF111600280CFD_g, TRAES3BF111700030CFD_g, TRAES3BF111700040CFD_g, TRAES3BF111700070CFD_g, TRAES3BF111700080CFD_g, TRAES3BF111700100CFD_g, TRAES3BF111700120CFD_g, TRAES3BF111900020CFD_g, TRAES3BF112000020CFD_g, TRAES3BF112100010CFD_g, TRAES3BF112100020CFD_g, TRAES3BF112600010CFD_g, TRAES3BF112700010CFD_g, TRAES3BF112800020CFD_g, TRAES3BF113100010CFD_NCG, TRAES3BF113100020CFD_g, TRAES3BF113100030CFD_g,
TRAES3BF113100040CFD_g, TRAES3BF113200040CFD_TG, TRAES3BF113300010CFD_g, TRAES3BF113300080CFD_g, TRAES3BF113300090CFD_g, TRAES3BF113300120CFD_g, TRAES3BF113300130CFD_TG, TRAES3BF113300140CFD_g, TRAES3BF113400050CFD_g, TRAES3BF113400080CFD_g, TRAES3BF113400120CFD_g, TRAES3BF113400140CFD_g, TRAES3BF113400220CFD_g, TRAES3BF113600040CFD_g, TRAES3BF114000020CFD_g, TRAES3BF114300070CFD_g, TRAES3BF114300090CFD_g, TRAES3BF114300100CFD_g, TRAES3BF114300110CFD_g, TRAES3BF114300130CFD_g, TRAES3BF114300150CFD_g, TRAES3BF114600010CFD_g, TRAES3BF114600030CFD_g, TRAES3BF114600060CFD_g, TRAES3BF114600070CFD_g,
TRAES3BF114600080CFD_g, TRAES3BF114600100CFD_g, TRAES3BF114600210CFD_g, TRAES3BF114800020CFD_g, TRAES3BF115000010CFD_g, TRAES3BF115000070CFD_g, TRAES3BF115000220CFD_g, TRAES3BF115300050CFD_g, TRAES3BF115600010CFD_g, TRAES3BF115600260CFD_g, TRAES3BF115600270CFD_g, TRAES3BF116200010CFD_g, TRAES3BF116200020CFD_g, TRAES3BF116200070CFD_g, TRAES3BF116200080CFD_g, TRAES3BF116200100CFD_g, TRAES3BF116200110CFD_g, TRAES3BF116200150CFD_g, TRAES3BF116200180CFD_g, TRAES3BF116200190CFD_g, TRAES3BF116200200CFD_g, TRAES3BF116200210CFD_g, TRAES3BF116200270CFD_g, TRAES3BF116200320CFD_g, TRAES3BF116200340CFD_g,
TRAES3BF116200350CFD_g, TRAES3BF116200380CFD_g, TRAES3BF116200480CFD_g, TRAES3BF116300010CFD_g, TRAES3BF116600030CFD_g, TRAES3BF116700010CFD_g, TRAES3BF116800020CFD_g, TRAES3BF116800020CFD_TG, TRAES3BF116800030CFD_g, TRAES3BF116800050CFD_g, TRAES3BF116800060CFD_g, TRAES3BF117100020CFD_g, TRAES3BF117100120CFD_g, TRAES3BF117100130CFD_g, TRAES3BF117100170CFD_g, TRAES3BF117100190CFD_g, TRAES3BF117200020CFD_g, TRAES3BF117200030CFD_g, TRAES3BF117200040CFD_g, TRAES3BF117200070CFD_g, TRAES3BF117200080CFD_g, TRAES3BF117200100CFD_g, TRAES3BF117500070CFD_g, TRAES3BF117500080CFD_g, TRAES3BF117500120CFD_g,
TRAES3BF117700020CFD_g, TRAES3BF117800020CFD_g, TRAES3BF117800030CFD_g, TRAES3BF117800060CFD_g, TRAES3BF117900020CFD_g, TRAES3BF117900030CFD_g, TRAES3BF117900080CFD_g, TRAES3BF118000020CFD_g, TRAES3BF118100070CFD_g, TRAES3BF118100080CFD_g, TRAES3BF118300050CFD_g, TRAES3BF118300060CFD_g, TRAES3BF118300080CFD_g, TRAES3BF118400050CFD_g, TRAES3BF118700030CFD_g, TRAES3BF118700090CFD_g, TRAES3BF118700150CFD_g, TRAES3BF118700160CFD_g, TRAES3BF119200020CFD_g, TRAES3BF122000030CFD_g, TRAES3BF123100010CFD_g, TRAES3BF123200020CFD_g, TRAES3BF123400010CFD_g, TRAES3BF124800010CFD_g, TRAES3BF127100010CFD_g
